AGORA2 Eggerthella lenta AB8n2: Phenylalanine metabolism
Organism: Eggerthella lenta AB8n2
12 reactions and 26 genes.

1. L-Arogenate hydro-lyase (AROH), EC 4.2.1.51
   L-Arogenate + H+ -> CO2 + H2O + L-phenylalanine  (cytosol)
   Genes: Eggerthella_lenta_AB8n2.CDS.1766 or Eggerthella_lenta_AB8n2.CDS.1766_CDS

2. Phenylalanine Transaminase (PHETA1), EC 2.6.1.1, 2.6.1.42, 2.6.1.5, 2.6.1.57, 2.6.1.58, 2.6.1.9
   2-Oxoglutarate + L-phenylalanine <-> L-glutamate + keto-phenylpyruvate  (cytosol)
   Genes: (Eggerthella_lenta_AB8n2.CDS.2271 or Eggerthella_lenta_AB8n2.CDS.2271_CDS) or ((Eggerthella_lenta_AB8n2.CDS.2017_CDS or Eggerthella_lenta_AB8n2.CDS.2017) and unknown gene)

3. L-Phenylalanine Carboxy-Lyase (PHYCBOXL), EC 4.1.1.28, 4.1.1.53
   H+ + L-phenylalanine -> CO2 + 2-phenylethanamine  (cytosol)
   Genes: Eggerthella_lenta_AB8n2.CDS.1220 or Eggerthella_lenta_AB8n2.CDS.1220_CDS

4. 3-deoxy-D-arabino-heptulosonate 7-phosphate synthetase (DDPA), EC 4.1.2.15
   D-Erythrose 4-phosphate + H2O + Phosphoenolpyruvate -> 2-Dehydro-3-deoxy-D-arabino-heptonate 7-phosphate + phosphate  (cytosol)
   Genes: unknown gene and (Eggerthella_lenta_AB8n2.CDS.1404_CDS or Eggerthella_lenta_AB8n2.CDS.1404) and unknown gene

5. 3-dehydroquinate synthase (DHQS), EC 4.2.3.4
   2-Dehydro-3-deoxy-D-arabino-heptonate 7-phosphate -> 3-Dehydroquinate + phosphate  (cytosol)
   Genes: Eggerthella_lenta_AB8n2.CDS.556_CDS or Eggerthella_lenta_AB8n2.CDS.556

6. 3-dehydroquinate dehydratase, irreversible (DHQTi), EC 4.2.1.10
   3-Dehydroquinate -> 3-Dehydroshikimate + H2O  (cytosol)
   Genes: Eggerthella_lenta_AB8n2.CDS.555 or Eggerthella_lenta_AB8n2.CDS.555_CDS

7. shikimate dehydrogenase (SHK3Dr), EC 1.1.1.25
   3-Dehydroshikimate + H+ + NADPH <-> NADP+ + Shikimate  (cytosol)
   Genes: Eggerthella_lenta_AB8n2.CDS.559_CDS or Eggerthella_lenta_AB8n2.CDS.559

8. shikimate kinase (SHKK), EC 2.7.1.71
   ATP + Shikimate -> ADP + H+ + Shikimate 5-phosphate  (cytosol)
   Genes: Eggerthella_lenta_AB8n2.CDS.2681_CDS or Eggerthella_lenta_AB8n2.CDS.2681 or Eggerthella_lenta_AB8n2.CDS.557 or Eggerthella_lenta_AB8n2.CDS.557_CDS

9. 3-phosphoshikimate 1-carboxyvinyltransferase (PSCVT), EC 2.5.1.19
   Phosphoenolpyruvate + Shikimate 5-phosphate <-> 5-O-(1-Carboxyvinyl)-3-phosphoshikimate + phosphate  (cytosol)
   Genes: Eggerthella_lenta_AB8n2.CDS.177_CDS or Eggerthella_lenta_AB8n2.CDS.177

10. chorismate synthase (CHORS), EC 4.2.3.5
   5-O-(1-Carboxyvinyl)-3-phosphoshikimate -> chorismate + phosphate  (cytosol)
   Genes: Eggerthella_lenta_AB8n2.CDS.558 or Eggerthella_lenta_AB8n2.CDS.558_CDS

11. L-arogenate:2-oxoglutarate aminotransferase (LARGNAT), EC 2.6.1.57
   L-Arogenate + Oxaloacetate <-> L-aspartate + Prephenate  (cytosol)
   Genes: Eggerthella_lenta_AB8n2.CDS.2271_CDS or Eggerthella_lenta_AB8n2.CDS.2271

12. prephenate dehydratase (PPNDH), EC 4.2.1.51
   H+ + Prephenate -> CO2 + H2O + keto-phenylpyruvate  (cytosol)
   Genes: (Eggerthella_lenta_AB8n2.CDS.108 or Eggerthella_lenta_AB8n2.CDS.108_CDS) or (Eggerthella_lenta_AB8n2.CDS.1766_CDS or Eggerthella_lenta_AB8n2.CDS.1766)